One subsystem of AGORA2 Enterococcus faecalis ERR1203928, a genome-scale metabolic model of Enterococcus faecalis ERR1203928, version 2.01: 17 reactions and 23 genes.

1. acetaldehyde dehydrogenase (acetylating), EC 1.2.1.10
   Acetaldehyde + Coenzyme A + Nicotinamide adenine dinucleotide <=> Acetyl-CoA + proton + Nicotinamide adenine dinucleotide - reduced  (cytosol)
   Genes: ERR1203928.contigs.RAST.CDS.879 or ERR1203928.contigs.RAST.CDS.2248

2. Acetyl-CoA:carbon-dioxide ligase (ADP-forming), EC 6.4.1.2
   Acetyl-CoA + Carboxybiotin-carboxyl-carrier protein => Holocarboxylase (biotin covalent bound to Lys residue of apoC) + Malonyl-CoA  (cytosol)
   Genes: ERR1203928.contigs.RAST.CDS.762 and ERR1203928.contigs.RAST.CDS.761

3. Pyruvate-flavodoxin oxidoreductase (EC 1.2.7.-), EC 1.2.7.1
   Acetyl-CoA + Carbon dioxide + Reduced ferredoxin <=> Coenzyme A + Oxidized ferredoxin + proton + Pyruvate  (cytosol)
   Genes: ERR1203928.contigs.RAST.CDS.2573 or ERR1203928.contigs.RAST.CDS.1637 or ERR1203928.contigs.RAST.CDS.2572

4. pyruvate formate lyase, EC 2.3.1.54
   Coenzyme A + Pyruvate => Acetyl-CoA + Formate  (cytosol)
   Genes: ERR1203928.contigs.RAST.CDS.2259 or ERR1203928.contigs.RAST.CDS.2260

5. phosphotransacetylase, EC 2.3.1.8
   Acetyl-CoA + hydrogenphosphate <=> Acetyl phosphate + Coenzyme A  (cytosol)
   Genes: ERR1203928.contigs.RAST.CDS.830

6. acetate kinase, EC 2.7.2.1
   Acetate + ATP <=> Acetyl phosphate + ADP  (cytosol)
   Genes: ERR1203928.contigs.RAST.CDS.1532

7. alcohol dehydrogenase (glycerol), EC 1.1.1.1
   D-Glyceraldehyde + proton + Nicotinamide adenine dinucleotide - reduced <=> Glycerol + Nicotinamide adenine dinucleotide  (cytosol)
   Genes: ERR1203928.contigs.RAST.CDS.2239 or ERR1203928.contigs.RAST.CDS.879

8. alcohol dehydrogenase (butanol), EC 1.1.1.-
   butanol + Nicotinamide adenine dinucleotide <=> Butanal + proton + Nicotinamide adenine dinucleotide - reduced  (cytosol)
   Genes: unknown gene and ERR1203928.contigs.RAST.CDS.655

9. Dihydroxyacetone phosphotransferase, EC 2.7.1.121
   glycerone + Phosphoenolpyruvate => Dihydroxyacetone phosphate + Pyruvate  (cytosol)
   Genes: ERR1203928.contigs.RAST.CDS.396 or ERR1203928.contigs.RAST.CDS.396 or ERR1203928.contigs.RAST.CDS.394 or ERR1203928.contigs.RAST.CDS.395

10. Methylglyoxal Synthase, EC 4.2.3.3
   Dihydroxyacetone phosphate => methylglyoxal + hydrogenphosphate  (cytosol)
   Genes: ERR1203928.contigs.RAST.CDS.840

11. Lactoylglutathione Lyase, EC 4.4.1.5
   Reduced glutathione + methylglyoxal => (R)-S-lactoylglutathionate(1-)  (cytosol)
   Genes: ERR1203928.contigs.RAST.CDS.1834

12. Hydroxyacylglutathione Hydrolase, EC 3.1.2.6
   Water + (R)-S-lactoylglutathionate(1-) => Reduced glutathione + proton + D-lactate  (cytosol)
   Genes: ERR1203928.contigs.RAST.CDS.2495

13. Lactaldehyde Dehydrogenase, EC 1.2.1.22
   Water + (S)-lactaldehyde + Nicotinamide adenine dinucleotide => 2 proton + L-lactate + Nicotinamide adenine dinucleotide - reduced  (cytosol)
   Genes: ERR1203928.contigs.RAST.CDS.712

14. L-Lactate dehydrogenase, irreversible
   2 Ferricytochrome c + L-lactate => 2 Ferrocytochrome C + 2 proton + Pyruvate  (cytosol)
   Genes: ERR1203928.contigs.RAST.CDS.1432 or ERR1203928.contigs.RAST.CDS.713

15. L-Lactate dehydrogenase (ubiquinone), EC 1.1.2.3
   L-lactate + Ubiquinone-8 => Pyruvate + Ubiquinol-8  (cytosol)
   Genes: ERR1203928.contigs.RAST.CDS.713 or ERR1203928.contigs.RAST.CDS.1432

16. L-Lactate dehydrogenase (menaquinone), EC 1.1.2.3
   L-lactate + Menaquinone 8 => Menaquinol 8 + Pyruvate  (cytosol)
   Genes: ERR1203928.contigs.RAST.CDS.713 or ERR1203928.contigs.RAST.CDS.1432

17. Malic Enzyme (NADP), EC 1.1.1.40
   L-malate + Nicotinamide adenine dinucleotide phosphate => Carbon dioxide + Nicotinamide adenine dinucleotide phosphate - reduced + Pyruvate  (cytosol)
   Genes: ERR1203928.contigs.RAST.CDS.1894

Subsystem: Pyruvate metabolism